Fatty acid beta-oxidation in Kriegella aquimaris

Class: Lipid metabolism. Proteins placed by automatic annotation (unreviewed entries).

Member: 3-hydroxyacyl-CoA dehydrogenase (EC 1.1.1.35). Genes: SAMN04488514_103274 (A0A1G9NQB4)
  a (3S)-3-hydroxyacyl-CoA + NAD(+) = a 3-oxoacyl-CoA + NADH + H(+) [RHEA:22432]
